FAD biosynthesis in Paraburkholderia ribeironis

Class: Cofactor biosynthesis. Proteins placed by automatic annotation (unreviewed entries).

Sub-pathway: FAD from FMN
Step 1 of 1: FAD synthase (EC 2.7.7.2); riboflavin kinase (EC 2.7.1.26). Genes: ribF (BN2475_320017, A0A1N7S458)
  FMN + ATP + H(+) = FAD + diphosphate [RHEA:17237]
  riboflavin + ATP = FMN + ADP + H(+) [RHEA:14357]
